One subsystem of EMBL GEMs Bartonella florencae R4, a genome-scale metabolic model of Bartonella florencae R4: 6 reactions and 3 genes.
The model file names no subsystems; reactions are grouped by the subsystem or pathway that their identifiers have in BiGG, VMH, KEGG or MetaCyc, so a group may be only a fragment of its pathway.

- L-Serine + 5,6,7,8-Tetrahydrofolate ⇌ Glycine + H2O + 5,10-Methylenetetrahydrofolate in the cytosol. Glycine hydroxymethyltransferase, reversible (EC 2.1.2.1), encoded by WP_034986997.1.
- 3-Phospho-D-glycerate + NAD+ → 3-Phosphohydroxypyruvate + H+ + NADH in the cytosol. Phosphoglycerate dehydrogenase (EC 1.1.1.95), no gene assigned.
- 3-Phosphohydroxypyruvate + L-Glutamate → 2-Oxoglutarate + O-Phospho-L-serine in the cytosol. Phosphoserine transaminase (EC 2.6.1.52), encoded by WP_019219845.1.
- D-Serine → Ammonium + Pyruvate in the cytosol. D-serine deaminase (EC 4.3.1.18), no gene assigned.
- L-Serine → Ammonium + Pyruvate in the cytosol. L-serine deaminase (EC 4.3.1.19), encoded by WP_019218493.1.
- NAD+ + L-Threonine → L-2-Amino-3-oxobutanoate + H+ + NADH in the cytosol. L-threonine dehydrogenase (EC 1.1.1.103), no gene assigned.

Subsystem: Glycine and Serine Metabolism